One subsystem of EMBL GEMs Pseudoalteromonas byunsanensis JCM 12483, a genome-scale metabolic model of Pseudoalteromonas byunsanensis JCM 12483: 27 reactions and 27 genes.
The model file names no subsystems; reactions are grouped by the subsystem or pathway that their identifiers have in BiGG, VMH, KEGG or MetaCyc, so a group may be only a fragment of its pathway.

1. Acetoacetate transport via proton symport
   Acetoacetate [extracellular space] + H+ [extracellular space] <=> Acetoacetate [cytosol] + H+ [cytosol]
   Genes: WP_070992233.1

2. Acetaldehyde reversible transport
   Acetaldehyde [extracellular space] <=> Acetaldehyde [cytosol]
   Genes: none (spontaneous)

3. L alanine reversible transport via proton symport
   L-Alanine [extracellular space] + H+ [extracellular space] <=> L-Alanine [cytosol] + H+ [cytosol]
   Genes: WP_070992270.1 or WP_070992321.1 or WP_070993619.1

4. Alanine-Sodium symporter
   L-Alanine [extracellular space] + Sodium [extracellular space] => L-Alanine [cytosol] + Sodium [cytosol]
   Genes: WP_070992321.1

5. Butyrate transport via proton symport, reversible
   Butyrate (n-C4:0) [extracellular space] + H+ [extracellular space] <=> Butyrate (n-C4:0) [cytosol] + H+ [cytosol]
   Genes: WP_070992233.1

6. Benzoate transport (diffusion)
   Benzoate [extracellular space] <=> Benzoate [cytosol]
   Genes: none (spontaneous)

7. CO2 transporter via diffusion
   CO2 [extracellular space] <=> CO2 [cytosol]
   Genes: none (spontaneous)

8. Deoxyadenosine transport in via proton symport
   Deoxyadenosine [extracellular space] + H+ [extracellular space] => Deoxyadenosine [cytosol] + H+ [cytosol]
   Genes: WP_070993641.1

9. Deoxycytidine transport in via proton symport
   Deoxycytidine [extracellular space] + H+ [extracellular space] => Deoxycytidine [cytosol] + H+ [cytosol]
   Genes: WP_070993641.1

10. Deoxyuridine transport in via proton symport
   Deoxyuridine [extracellular space] + H+ [extracellular space] => Deoxyuridine [cytosol] + H+ [cytosol]
   Genes: WP_070993641.1

11. Ethanolamine transport via diffusion  extracellular
   Ethanolamine [extracellular space] <=> Ethanolamine [cytosol]

12. D-glucose transport in via proton symport
   D-Glucose [extracellular space] + H+ [extracellular space] => D-Glucose [cytosol] + H+ [cytosol]
   Genes: WP_070990593.1

13. Glycine reversible transport via proton symport
   Glycine [extracellular space] + H+ [extracellular space] <=> Glycine [cytosol] + H+ [cytosol]
   Genes: WP_070992270.1 or WP_070992321.1

14. H2O transport via diffusion
   H2O [extracellular space] <=> H2O [cytosol]
   Genes: none (spontaneous)

15. H2St
   Hydrogen sulfide [extracellular space] <=> Hydrogen sulfide [cytosol]
   Genes: none (spontaneous)

16. Potassium reversible transport  via proton symport
   H+ [extracellular space] + Potassium [extracellular space] => H+ [cytosol] + Potassium [cytosol]
   Genes: WP_070990469.1 or WP_070991412.1 or WP_070993092.1

17. Sodium proton antiporter  HNA is 11
   Sodium [cytosol] + H+ [extracellular space] => H+ [cytosol] + Sodium [extracellular space]
   Genes: WP_070984038.1 or WP_070990615.1 or WP_070991508.1 or WP_070991661.1 or WP_070991663.1 or WP_070991664.1 or WP_070991665.1 or WP_070991666.1 or WP_070991812.1 or WP_070992057.1

18. Sodium proton antiporter (H:NA is 1.5)
   2 Sodium [cytosol] + 3 H+ [extracellular space] => 3 H+ [cytosol] + 2 Sodium [extracellular space]
   Genes: WP_070990581.1

19. Ammonia reversible transport
   Ammonium [extracellular space] <=> Ammonium [cytosol]
   Genes: WP_070989795.1 (can also be spontaneous)

20. NMN permease
   NMN [extracellular space] => NMN [cytosol]
   Genes: WP_070989923.1

21. O2 transport  diffusion
   O2 [extracellular space] <=> O2 [cytosol]
   Genes: none (spontaneous)

22. Phosphate reversible transport via symport
   H+ [extracellular space] + Phosphate [extracellular space] <=> H+ [cytosol] + Phosphate [cytosol]
   Genes: WP_070991009.1 or WP_070992922.1

23. Pantothenate sodium symporter
   Sodium [extracellular space] + (R)-Pantothenate [extracellular space] <=> Sodium [cytosol] + (R)-Pantothenate [cytosol]
   Genes: WP_070991458.1

24. L proline reversible transport via proton symport
   H+ [extracellular space] + L-Proline [extracellular space] <=> H+ [cytosol] + L-Proline [cytosol]
   Genes: WP_070991458.1 or WP_070991498.1

25. Na+/Proline-L symporter
   Sodium [extracellular space] + L-Proline [extracellular space] => Sodium [cytosol] + L-Proline [cytosol]
   Genes: WP_070991458.1 or WP_070991498.1

26. Spermidine transport out via proton antiport
   Spermidine [cytosol] + H+ [extracellular space] => H+ [cytosol] + Spermidine [extracellular space]
   Genes: WP_070992220.1

27. Uridine transport in via proton symport
   H+ [extracellular space] + Uridine [extracellular space] => H+ [cytosol] + Uridine [cytosol]
   Genes: WP_070993641.1

Subsystem: Transport, extracellular